Organism: Oropetium thomaeum
Source: MapMan bin assignment (PLAZA 5.0)

Genes assigned to this bin (27):
Ot_Chr5_g03901 Ot_Chr3_g12550 Ot_Chr2_g17713 Ot_Chr1_g09409 Ot_Chr4_g07907 Ot_Chr5_gn36329 Ot_Chr6_g12195 Ot_Chr2_gn32988 Ot_Chr5_g03528 Ot_Chr1_gn31572 Ot_Chr2_g17711 Ot_Chr4_g00760 Ot_Chr1_gn31512 Ot_Chr4_g19647 Ot_Chr6_g01940 Ot_Chr10_g23998 Ot_Chr3_g07012 Ot_Chr3_g07239 Ot_Chr2_g17712 Ot_Chr1_g09307 Ot_Chr6_g22769 Ot_Chr1_gn31942 Ot_Chr4_gn35497 Ot_Chr5_g03471 Ot_Chr2_gn32928
Ot_Chr3_g12548 Ot_Chr5_g03549

MapMan bin: Phytohormone action > signalling peptides > NCRP (non-cysteine-rich-peptide) category > CLE-peptide activity > CLE-precursor polypeptide
Identifier: 11.10.1.10.1
Parent bin: Phytohormone action > signalling peptides > NCRP (non-cysteine-rich-peptide) category > CLE-peptide activity
